Organism: Eucalyptus grandis
Source: MapMan bin assignment (PLAZA 5.0)

Genes assigned to this bin (2):
- LOC104441819 (protein FIZZY-RELATED 2)
- LOC104454306 (protein FIZZY-RELATED 3)

MapMan bin: Cell cycle organisation > mitosis and meiosis > metaphase to anaphase transition > Anaphase-Promoting Complex/Cyclosome (APC/C)-dependent ubiquitination > activator protein (FZR)
Identifier: 13.3.3.1.3
Parent bin: Cell cycle organisation > mitosis and meiosis > metaphase to anaphase transition > Anaphase-Promoting Complex/Cyclosome (APC/C)-dependent ubiquitination
